Pathway: Sphingolipid metabolism - Avibacterium volantium
KEGG pathway avt00600
Organism: Avibacterium volantium (Prokaryotes > Bacteria > other Gammaproteobacteria > Avibacterium)
The steps and any description are KEGG's general ones. This genome's genes are matched to them by orthology.
Class: Metabolism > Lipid metabolism

Reactions
Lactosylceramide => Glucosylceramide. Lactosylceramide + H2O <=> Glucosylceramide + D-Galactose (R03355, EC 3.2.1.23). Catalysed by beta-galactosidase: ebgA (NCTC3438_00249).
GM4 => Galactosylceramide. Galactosylceramide + N-Acetylneuraminate <=> GM4 + H2O (R04018, EC 3.2.1.18). Catalysed by sialidase-1: nanA_2 (NCTC3438_00966).
GM3 => Lactosylceramide. Lactosylceramide + N-Acetylneuraminate <=> GM3 + H2O (R03491, EC 3.2.1.18). Catalysed by sialidase-1: nanA_2.
